Purine salvage in Metabacillus sediminilitoris DSL-17

Genome GCF_009720625.1 (Bacilli); 4 of 5 orthologous groups present.

- DeoD, Purine-nucleoside phosphorylase (COG0813; EC 2.4.2.1): GMB29_RS15875 (WP_136358015.1, 235 aa)
  (1) a purine D-ribonucleoside + phosphate = a purine nucleobase + alpha-D-ribose 1-phosphate. (2) a purine 2'-deoxy-D-ribonucleoside + phosphate = a purine nucleobase + 2-deoxy-alpha-D-ribose 1-phosphate
- XapA, Purine nucleoside phosphorylase (COG0005; EC 2.4.2.1): GMB29_RS05875 (WP_136358896.1, 272 aa), GMB29_RS18705 (WP_136352860.1, 275 aa)
  (1) a purine D-ribonucleoside + phosphate = a purine nucleobase + alpha-D-ribose 1-phosphate. (2) a purine 2'-deoxy-D-ribonucleoside + phosphate = a purine nucleobase + 2-deoxy-alpha-D-ribose 1-phosphate
- Apt, Adenine/guanine phosphoribosyltransferases (COG0503; EC 2.4.2.7): GMB29_RS00295 (WP_136358182.1, 283 aa), GMB29_RS16260 (WP_136351027.1, 197 aa), GMB29_RS20235 (WP_136351903.1, 170 aa)
  AMP + diphosphate = 5-phospho-alpha-D-ribose 1-diphosphate + adenine
- HptA, Hypoxanthine-guanine phosphoribosyltransferase (COG0634; EC 2.4.2.8): GMB29_RS00410 (WP_136358224.1, 179 aa)
  IMP + diphosphate = hypoxanthine + 5-phospho-alpha-D-ribose 1-diphosphate
Not found in this genome: Hpt1 (COG2236)
